4-hydroxyphenylpyruvate biosynthesis

Organism: Zea mays Ms71
Source: MaizeGDB_E2P2_Ms71 E2P2 pathway table (computationally predicted pathway/genome database)

Reactions in order:
1. L-tyrosine + 2-oxoglutarate <=> 3-(4-hydroxyphenyl)pyruvate + L-glutamate (EC 2.6.1.1, 2.6.1.57, 2.6.1.5, 2.6.1.27; TYROSINE-AMINOTRANSFERASE-RXN)
   enzyme: aspartate transaminase, encoded by Zm00035ab125900, Zm00035ab126490, Zm00035ab141910, Zm00035ab153720, Zm00035ab292730, Zm00035ab294350, Zm00035ab349800, Zm00035ab350110

Genes (8): Zm00035ab125900, Zm00035ab126490, Zm00035ab141910, Zm00035ab153720, Zm00035ab292730, Zm00035ab294350, Zm00035ab349800, Zm00035ab350110

Identifier: PWY-5886
Synonyms: 4-hydroxyphenylpyruvic acid biosynthesis
Pathway class: Aromatic Compound Biosynthesis
Evidence in the reference record: computational

Summary (from the reference record of this pathway):
The conversion of L-tyrosine to 3-(4-hydroxyphenyl)pyruvate by an aminotransferase is a common reaction, found in most organisms. In some organisms it is part of degradative pathways (as in L-tyrosine degradation I) while in others it is part of biosynthetic pathways (as in plastoquinol-9 biosynthesis I). 3-(4-hydroxyphenyl)pyruvate is an central precursor, which is used for the synthesis of primary metabolites such as plastoquinone-9 and vitamin E, both important quinones found in all oxygenic photosynthetic organisms, as well as secondary metabolites, such as rosmarinate.
